Ubiquinone biosynthesis in Aspergillus oryzae
Subsystem of pAo_RIB40 (panAsp-GEM), a genome-scale metabolic model of Aspergillus oryzae. It holds 10 reactions and 7 genes.

reaction | equation | compartment | EC | gene rule | PMID
r1761: Chorismate pyruvate lyase | chorismate -> 4-hydroxybenzoate + pyruvate | cytoplasm | 4.1.3.- | - | -
r1762: 4-hydroxybenzoate octaprenyltransferase | 4-hydroxybenzoate + octaprenyl diphosphate -> 4-hydroxy-3-octaprenylbenzoate + diphosphate | cytoplasm | 2.5.1.- | cluster_10197 | -
r1763: 3-octaprenyl-4-hydroxybenzoate carboxy-lyase | 4-hydroxy-3-octaprenylbenzoate -> 2-octaprenylphenol + CO2 | cytoplasm | 4.1.1.- | cluster_3345 or cluster_6821 or cluster_7783 | -
r1766: 2-octaprenylphenol hydroxylase | 2-octaprenylphenol + oxygen -> 6-hydroxy-2-octaprenylphenol | cytoplasm | 1.13.14.- | - | -
r1767: 3-demethylubiquinone-9 3-O-methyltransferase | 6-hydroxy-2-octaprenylphenol + S-adenosyl-L-methionine -> 6-methoxy-2-octaprenylphenol + S-adenosyl-L-homocysteine | cytoplasm | 2.1.1.64 | - | -
r1772: P-hydroxybenzoate hydroxylase | 4-hydroxybenzoate + NADPH + oxygen -> H2O + 3,4-dihydroxybenzoate + NADP(+) | cytoplasm | 1.14.13.2 | - | -
r1768: 2-octaprenyl-6-methoxyphenol hydroxylase | 6-methoxy-2-octaprenylphenol + oxygen -> 6-methoxy-2-octaprenyl-1,4-benzoquinone + H2O | mitochondrion | 1.14.13.- | cluster_7817 | -
r1769: Ubiquinone biosynthesis methlytransferase | 6-methoxy-2-octaprenyl-1,4-benzoquinone + S-adenosyl-L-methionine -> 3-methyl-6-methoxy-2-octaprenyl-1,4-benzoquinone + S-adenosyl-L-homocysteine | mitochondrion | 2.1.1.- | cluster_2002 | -
r1770: 2-octaprenyl-3-methyl-6-methoxy-1,4-benzoquinone hydroxylase | 3-methyl-6-methoxy-2-octaprenyl-1,4-benzoquinone + oxygen -> 3-demethylubiquinone-8 | mitochondrion | 1.14.13.- | cluster_14821 | -
r1771: 3-demethylubiquinone-9 3-O-methyltransferase | 3-demethylubiquinone-8 + S-adenosyl-L-methionine -> ubiquinone + S-adenosyl-L-homocysteine | mitochondrion | 2.1.1.64 | - | -

Genes: cluster_10197, cluster_3345, cluster_6821, cluster_7783, cluster_7817, cluster_2002, cluster_14821